1,2-propanediol degradation in Enterococcus caccae ATCC BAA-1240

Class: Polyol metabolism. Proteins placed by automatic annotation (unreviewed entries).

Member: phosphate propanoyltransferase (EC 2.3.1.222). Genes: UC7_02749 (R3WNK8)
  propanoyl-CoA + phosphate = propanoyl phosphate + CoA [RHEA:28046]
